MapMan bin: Amino acid metabolism > degradation > gamma-aminobutyrate (GABA) > succinate formation > NAD-dependent succinic semialdehyde dehydrogenase
Species: Oropetium thomaeum
Database: MapMan bin assignment (PLAZA 5.0)
Identifier: 4.2.2.2.1
Parent bin: Amino acid metabolism > degradation > gamma-aminobutyrate (GABA) > succinate formation

Genes assigned to this bin (1):
- Ot_Chr1_g18338
